Pentose phosphate pathway in Extibacter muris DSM 28560
Subsystem of AGORA2 Extibacter muris DSM 28560, a genome-scale metabolic model of Extibacter muris DSM 28560, version 2.01. It holds 22 reactions and 53 genes.

- ATP + 2-deoxy-D-ribose → 2-deoxy-D-ribose 5-phosphate(2-) + ADP + proton in the cytosol. Deoxyribokinase (EC 2.7.1.15), encoded by Extibacter_muris_DSM_28560__.RAST.CDS.192 or Extibacter_muris_DSM_28560__.RAST.CDS.3272 or Extibacter_muris_DSM_28560__.RAST.CDS.693 or Extibacter_muris_DSM_28560__.RAST.CDS.2531. Rhea 30874; KEGG R02750; MetaNetX MNXR97781.
- 2-deoxy-D-ribose 5-phosphate(2-) ⇌ Acetaldehyde + Glyceraldehyde 3-phosphate in the cytosol. 2-Deoxy-D-ribose-5-phosphate acetaldehyde-lyase (EC 4.1.2.4), encoded by Extibacter_muris_DSM_28560__.RAST.CDS.1793. MetaNetX MNXR50871.
- 2-Dehydro-3-deoxy-D-gluconate 6-phosphate ⇌ Glyceraldehyde 3-phosphate + Pyruvate in the cytosol. 2-dehydro-3-deoxy-D-gluconate-6-phosphate (EC 4.1.2.14), encoded by Extibacter_muris_DSM_28560__.RAST.CDS.825 and Extibacter_muris_DSM_28560__.RAST.CDS.825. MetaNetX MNXR55318.
- Glyceraldehyde 3-phosphate + Sedoheptulose 7-phosphate ⇌ D-Erythrose 4-phosphate + D-Fructose 6-phosphate in the cytosol. Transaldolase (EC 2.2.1.2), encoded by Extibacter_muris_DSM_28560__.RAST.CDS.1516 or Extibacter_muris_DSM_28560__.RAST.CDS.1328. KEGG R01827; MetaNetX MNXR104715.
- Sedoheptulose 1,7-bisphosphate ⇌ Dihydroxyacetone phosphate + D-Erythrose 4-phosphate in the cytosol. Sedoheptulose 1,7-bisphosphate D-glyceraldehyde-3-phosphate-lyase (EC 4.1.2.13), encoded by Extibacter_muris_DSM_28560__.RAST.CDS.194 or Extibacter_muris_DSM_28560__.RAST.CDS.729 or Extibacter_muris_DSM_28560__.RAST.CDS.1295 or Extibacter_muris_DSM_28560__.RAST.CDS.1395 or Extibacter_muris_DSM_28560__.RAST.CDS.833. MetaNetX MNXR2186.
- D-Erythrose 4-phosphate + D-xylulose 5-phosphate(2-) ⇌ D-Fructose 6-phosphate + Glyceraldehyde 3-phosphate in the cytosol. Transketolase (EC 2.2.1.1), encoded by (Extibacter_muris_DSM_28560__.RAST.CDS.220 or Extibacter_muris_DSM_28560__.RAST.CDS.699 or Extibacter_muris_DSM_28560__.RAST.CDS.1514 or Extibacter_muris_DSM_28560__.RAST.CDS.1584) or (Extibacter_muris_DSM_28560__.RAST.CDS.1578 or Extibacter_muris_DSM_28560__.RAST.CDS.1586 or Extibacter_muris_DSM_28560__.RAST.CDS.700 or Extibacter_muris_DSM_28560__.RAST.CDS.1585 or Extibacter_muris_DSM_28560__.RAST.CDS.219 or Extibacter_muris_DSM_28560__.RAST.CDS.1515). KEGG R01830; MetaNetX MNXR104869.
- alpha-D-Ribose 5-phosphate + D-xylulose 5-phosphate(2-) ⇌ Glyceraldehyde 3-phosphate + Sedoheptulose 7-phosphate in the cytosol. Transketolase (EC 2.2.1.1), encoded by (Extibacter_muris_DSM_28560__.RAST.CDS.220 or Extibacter_muris_DSM_28560__.RAST.CDS.699 or Extibacter_muris_DSM_28560__.RAST.CDS.1514 or Extibacter_muris_DSM_28560__.RAST.CDS.1584) or (Extibacter_muris_DSM_28560__.RAST.CDS.1578 or Extibacter_muris_DSM_28560__.RAST.CDS.1586 or Extibacter_muris_DSM_28560__.RAST.CDS.1515 or Extibacter_muris_DSM_28560__.RAST.CDS.1585 or Extibacter_muris_DSM_28560__.RAST.CDS.219 or Extibacter_muris_DSM_28560__.RAST.CDS.700). MetaNetX MNXR104868.
- ATP + Sedoheptulose 7-phosphate → ADP + proton + Sedoheptulose 1,7-bisphosphate in the cytosol. ATPSedoheptulose 7-phosphate 1-phosphotransferase (EC 2.7.1.11), encoded by Extibacter_muris_DSM_28560__.RAST.CDS.3102 or Extibacter_muris_DSM_28560__.RAST.CDS.3600 or Extibacter_muris_DSM_28560__.RAST.CDS.3610 or Extibacter_muris_DSM_28560__.RAST.CDS.1521. MetaNetX MNXR4174.
- 2-Deoxy-D-ribose 1-phosphate ⇌ 2-deoxy-D-ribose 5-phosphate(2-) in the cytosol. 2-Deoxy-D-Ribose 1-Phosphate 1, 5-Phosphomutase Ec:5.4.2.7, encoded by Extibacter_muris_DSM_28560__.RAST.CDS.1795. MetaNetX MNXR4396.
- beta-D-glucose 6-phosphate + Nicotinamide adenine dinucleotide phosphate ⇌ 6-phospho-D-glucono-1,5-lactone + proton + Nicotinamide adenine dinucleotide phosphate - reduced in the cytosol. beta-D-Glucose-6-phosphateNADP+ 1-oxoreductase (EC 1.1.1.49), encoded by Extibacter_muris_DSM_28560__.RAST.CDS.1990. MetaNetX MNXR2456.
- 6-phospho-D-glucono-1,5-lactone + Water → 6-Phospho-D-gluconate + proton in the cytosol. 6-Phosphogluconolactonase (EC 3.1.1.31), encoded by Extibacter_muris_DSM_28560__.RAST.CDS.1988. Rhea 12559; KEGG R02035; MetaNetX MNXR102539.
- 6-Phospho-D-gluconate + Nicotinamide adenine dinucleotide phosphate → Carbon dioxide + Nicotinamide adenine dinucleotide phosphate - reduced + D-ribulose 5-phosphate(2-) in the cytosol. Phosphogluconate Dehydrogenase (EC 1.1.1.351, 1.1.1.44), encoded by Extibacter_muris_DSM_28560__.RAST.CDS.1989. Rhea 10119; KEGG R01528; MetaNetX MNXR100389.
- D-ribulose 5-phosphate(2-) ⇌ D-xylulose 5-phosphate(2-) in the cytosol. Ribulose 5-Phosphate 3-Epimerase (EC 5.1.3.1), encoded by Extibacter_muris_DSM_28560__.RAST.CDS.2477. KEGG R01529; MetaNetX MNXR104083.
- alpha-D-Ribose 5-phosphate ⇌ D-ribulose 5-phosphate(2-) in the cytosol. Ribose-5-Phosphate Isomerase (EC 5.3.1.6), encoded by Extibacter_muris_DSM_28560__.RAST.CDS.205 or Extibacter_muris_DSM_28560__.RAST.CDS.229. MetaNetX MNXR104084.
- 6-Phospho-D-gluconate + Nicotinamide adenine dinucleotide → Carbon dioxide + Nicotinamide adenine dinucleotide - reduced + D-ribulose 5-phosphate(2-) in the cytosol. phosphogluconate dehydrogenase, NAD-dependent, encoded by Extibacter_muris_DSM_28560__.RAST.CDS.1989. MetaNetX MNXR22552.
- D-Glucose 6-phosphate + Nicotinamide adenine dinucleotide phosphate → 6-phospho-D-glucono-1,5-lactone + proton + Nicotinamide adenine dinucleotide phosphate - reduced in the cytosol. glucose 6-phosphate dehydrogenase, encoded by Extibacter_muris_DSM_28560__.RAST.CDS.1990.
- D-gluconate → 2-Dehydro-3-deoxy-D-gluconate + Water in the cytosol. Gluconate dehydratase (EC 4.2.1.39), encoded by Extibacter_muris_DSM_28560__.RAST.CDS.3012. MetaNetX MNXR7637.
- alpha-D-Ribose 1-phosphate ⇌ alpha-D-Ribose 5-phosphate in the cytosol. Phosphopentomutase (EC 5.4.2.-, 5.4.2.2, 5.4.2.7), encoded by Extibacter_muris_DSM_28560__.RAST.CDS.1795. MetaNetX MNXR103115.
- ATP + alpha-D-Ribose 5-phosphate ⇌ AMP + proton + 5-Phospho-alpha-D-ribose 1-diphosphate in the cytosol. Phosphoribosylpyrophosphate Synthetase (EC 2.7.6.1), encoded by Extibacter_muris_DSM_28560__.RAST.CDS.842 or Extibacter_muris_DSM_28560__.RAST.CDS.1803. MetaNetX MNXR103215.
- ATP + D-ribose → ADP + proton + alpha-D-Ribose 5-phosphate in the cytosol. Ribokinase (EC 2.7.1.15), encoded by Extibacter_muris_DSM_28560__.RAST.CDS.2531 or Extibacter_muris_DSM_28560__.RAST.CDS.3272 or Extibacter_muris_DSM_28560__.RAST.CDS.693 or Extibacter_muris_DSM_28560__.RAST.CDS.192. MetaNetX MNXR103431.
- Nicotinamide adenine dinucleotide + xylitol ⇌ proton + Nicotinamide adenine dinucleotide - reduced + D-xylulose in the cytosol. Xylitol Dehydrogenase (D-Xyulose-Forming) (EC 1.1.1.9), encoded by Extibacter_muris_DSM_28560__.RAST.CDS.1563 or Extibacter_muris_DSM_28560__.RAST.CDS.1287. MetaNetX MNXR84426.
- ATP + D-xylulose → ADP + proton + D-xylulose 5-phosphate(2-) in the cytosol. Xylulokinase (EC 2.7.1.17), encoded by Extibacter_muris_DSM_28560__.RAST.CDS.761 or Extibacter_muris_DSM_28560__.RAST.CDS.1036 or Extibacter_muris_DSM_28560__.RAST.CDS.1381 or Extibacter_muris_DSM_28560__.RAST.CDS.756 or Extibacter_muris_DSM_28560__.RAST.CDS.1386 or Extibacter_muris_DSM_28560__.RAST.CDS.1322 or Extibacter_muris_DSM_28560__.RAST.CDS.1396 or Extibacter_muris_DSM_28560__.RAST.CDS.739 or Extibacter_muris_DSM_28560__.RAST.CDS.743 or Extibacter_muris_DSM_28560__.RAST.CDS.1035 or Extibacter_muris_DSM_28560__.RAST.CDS.1587 or Extibacter_muris_DSM_28560__.RAST.CDS.1298 or Extibacter_muris_DSM_28560__.RAST.CDS.3783 or Extibacter_muris_DSM_28560__.RAST.CDS.1330. KEGG R01639; MetaNetX MNXR105255.